MapMan bin: Phytohormone action > brassinosteroid > conjugation and degradation > brassinosteroid hydroxylase (CYP72C)
Species: Brassica oleracea
Database: MapMan bin assignment (PLAZA 5.0)
Identifier: 11.3.3.3
Parent bin: Phytohormone action > brassinosteroid > conjugation and degradation

Genes assigned to this bin (3):
- BolC5t30249H
- BolC8t49393H
- BolC8t51960H
